EMBL GEMs Photobacterium swingsii CAIM 1393: Cell Envelope Biosynthesis
Organism: Photobacterium swingsii CAIM 1393
106 reactions and 40 genes.
The model file names no subsystems; reactions are grouped by the subsystem or pathway that their identifiers have in BiGG, VMH, KEGG or MetaCyc, so a group may be only a fragment of its pathway.

1. 3-oxoacyl-[acyl-carrier-protein] reductase (n-C4:0), EC 1.1.1.100
   Acetoacetyl-ACP + H+ + NADPH ⇌ (3R)-3-Hydroxyacyl-[acyl-carrier protein] + NADP+  (cytosol)
   Genes: fabG [WP_048897006_1] or WP_048898475.1 or OCU77_RS23520 [WP_048899653_1] or OCU77_RS21015 [WP_048900529_1]

2. 3-hydroxyacyl-[acyl-carrier-protein] dehydratase (n-C4:0), EC 4.2.1.58
   (3R)-3-Hydroxyacyl-[acyl-carrier protein] → But-2-enoyl-[acyl-carrier protein] + H2O  (cytosol)
   Genes: fabZ [WP_048899945_1] or fabA [WP_084711759_1]

3. Enoyl-[acyl-carrier-protein] reductase (NADH) (n-C4:0), EC 2.3.1.-
   But-2-enoyl-[acyl-carrier protein] + H+ + NADH → Butyryl-ACP (n-C4:0ACP) + NAD+  (cytosol)
   Genes: OCU77_RS08500 [WP_048898288_1]

4. 3-oxoacyl-[acyl-carrier-protein] synthase (n-C6:0), EC 2.3.1.86
   Butyryl-ACP (n-C4:0ACP) + H+ + Malonyl-[acyl-carrier protein] → 3-Oxohexanoyl-[acyl-carrier protein] + Acyl carrier protein + CO2  (cytosol)
   Genes: fabF [WP_048897007_1] or OCU77_RS07550 [WP_048897245_1] or fabB [WP_048899088_1] or OCU77_RS23210 [WP_048899605_1] or OCU77_RS23225 [WP_048899608_1]

5. 3-oxoacyl-[acyl-carrier-protein] reductase (n-C6:0), EC 2.3.1.86
   3-Oxohexanoyl-[acyl-carrier protein] + H+ + NADPH ⇌ (R)-3-Hydroxyhexanoyl-[acyl-carrier protein] + NADP+  (cytosol)
   Genes: fabG [WP_048897006_1] or WP_048898475.1 or OCU77_RS23520 [WP_048899653_1] or OCU77_RS21015 [WP_048900529_1]

6. 3-hydroxyacyl-[acyl-carrier-protein] dehydratase (n-C6:0), EC 4.2.1.59
   (R)-3-Hydroxyhexanoyl-[acyl-carrier protein] → H2O + Trans-Hex-2-enoyl-[acyl-carrier protein]  (cytosol)
   Genes: fabZ [WP_048899945_1] or fabA [WP_084711759_1]

7. Enoyl-[acyl-carrier-protein] reductase (NADH) (n-C6:0), EC 2.3.1.-
   H+ + NADH + Trans-Hex-2-enoyl-[acyl-carrier protein] → Hexanoyl-ACP (n-C6:0ACP) + NAD+  (cytosol)
   Genes: OCU77_RS08500 [WP_048898288_1]

8. 3-oxoacyl-[acyl-carrier-protein] synthase (n-C8:0), EC 2.3.1.86
   H+ + Hexanoyl-ACP (n-C6:0ACP) + Malonyl-[acyl-carrier protein] → 3-Oxooctanoyl-[acyl-carrier protein] + Acyl carrier protein + CO2  (cytosol)
   Genes: fabF [WP_048897007_1] or OCU77_RS07550 [WP_048897245_1] or fabB [WP_048899088_1] or OCU77_RS23210 [WP_048899605_1] or OCU77_RS23225 [WP_048899608_1]

9. 3-oxoacyl-[acyl-carrier-protein] reductase (n-C8:0), EC 2.3.1.86
   3-Oxooctanoyl-[acyl-carrier protein] + H+ + NADPH ⇌ (R)-3-Hydroxyoctanoyl-[acyl-carrier protein] + NADP+  (cytosol)
   Genes: fabG [WP_048897006_1] or WP_048898475.1 or OCU77_RS23520 [WP_048899653_1] or OCU77_RS21015 [WP_048900529_1]

10. 3-hydroxyacyl-[acyl-carrier-protein] dehydratase (n-C8:0), EC 4.2.1.59
   (R)-3-Hydroxyoctanoyl-[acyl-carrier protein] → H2O + Trans-Oct-2-enoyl-[acyl-carrier protein]  (cytosol)
   Genes: fabZ [WP_048899945_1] or fabA [WP_084711759_1]

11. Enoyl-[acyl-carrier-protein] reductase (NADH) (n-C8:0), EC 2.3.1.-
   H+ + NADH + Trans-Oct-2-enoyl-[acyl-carrier protein] → NAD+ + Octanoyl-ACP (n-C8:0ACP)  (cytosol)
   Genes: OCU77_RS08500 [WP_048898288_1]

12. 3-oxoacyl-[acyl-carrier-protein] synthase (n-C10:0), EC 2.3.1.86
   H+ + Malonyl-[acyl-carrier protein] + Octanoyl-ACP (n-C8:0ACP) → 3-Oxodecanoyl-[acyl-carrier protein] + Acyl carrier protein + CO2  (cytosol)
   Genes: fabF [WP_048897007_1] or OCU77_RS07550 [WP_048897245_1] or fabB [WP_048899088_1] or OCU77_RS23210 [WP_048899605_1] or OCU77_RS23225 [WP_048899608_1]

13. 3-oxoacyl-[acyl-carrier-protein] reductase (n-C10:0), EC 2.3.1.86
   3-Oxodecanoyl-[acyl-carrier protein] + H+ + NADPH ⇌ (R)-3-Hydroxydecanoyl-[acyl-carrier protein] + NADP+  (cytosol)
   Genes: fabG [WP_048897006_1] or WP_048898475.1 or OCU77_RS23520 [WP_048899653_1] or OCU77_RS21015 [WP_048900529_1]

14. 3-hydroxyacyl-[acyl-carrier-protein] dehydratase (n-C10:0), EC 4.2.1.59
   (R)-3-Hydroxydecanoyl-[acyl-carrier protein] → H2O + Trans-Dec-2-enoyl-[acyl-carrier protein]  (cytosol)
   Genes: fabZ [WP_048899945_1] or fabA [WP_084711759_1]

15. Enoyl-[acyl-carrier-protein] reductase (NADH) (n-C10:0), EC 2.3.1.-
   H+ + NADH + Trans-Dec-2-enoyl-[acyl-carrier protein] → Decanoyl-ACP (n-C10:0ACP) + NAD+  (cytosol)
   Genes: OCU77_RS08500 [WP_048898288_1]

16. 3-oxoacyl-[acyl-carrier-protein] synthase (n-C12:0), EC 2.3.1.86
   Decanoyl-ACP (n-C10:0ACP) + H+ + Malonyl-[acyl-carrier protein] → 3-Oxododecanoyl-[acyl-carrier protein] + Acyl carrier protein + CO2  (cytosol)
   Genes: fabF [WP_048897007_1] or OCU77_RS07550 [WP_048897245_1] or fabB [WP_048899088_1] or OCU77_RS23210 [WP_048899605_1] or OCU77_RS23225 [WP_048899608_1]

17. 3-oxoacyl-[acyl-carrier-protein] reductase (n-C12:0), EC 2.3.1.86
   3-Oxododecanoyl-[acyl-carrier protein] + H+ + NADPH ⇌ (R)-3-Hydroxydodecanoyl-[acyl-carrier protein] + NADP+  (cytosol)
   Genes: fabG [WP_048897006_1] or WP_048898475.1 or OCU77_RS23520 [WP_048899653_1] or OCU77_RS21015 [WP_048900529_1]

18. 3-hydroxyacyl-[acyl-carrier-protein] dehydratase (n-C12:0), EC 4.2.1.59
   (R)-3-Hydroxydodecanoyl-[acyl-carrier protein] → H2O + Trans-Dodec-2-enoyl-[acyl-carrier protein]  (cytosol)
   Genes: fabZ [WP_048899945_1] or fabA [WP_084711759_1]

19. Enoyl-[acyl-carrier-protein] reductase (NADH) (n-C12:0), EC 2.3.1.-
   H+ + NADH + Trans-Dodec-2-enoyl-[acyl-carrier protein] → Dodecanoyl-ACP (n-C12:0ACP) + NAD+  (cytosol)
   Genes: OCU77_RS08500 [WP_048898288_1]

20. 3-oxoacyl-[acyl-carrier-protein] synthase (n-C14:0), EC 2.3.1.86
   Dodecanoyl-ACP (n-C12:0ACP) + H+ + Malonyl-[acyl-carrier protein] → 3-Oxotetradecanoyl-[acyl-carrier protein] + Acyl carrier protein + CO2  (cytosol)
   Genes: fabF [WP_048897007_1] or OCU77_RS07550 [WP_048897245_1] or fabB [WP_048899088_1] or OCU77_RS23210 [WP_048899605_1] or OCU77_RS23225 [WP_048899608_1]

21. 3-oxoacyl-[acyl-carrier-protein] reductase (n-C14:0), EC 2.3.1.86
   3-Oxotetradecanoyl-[acyl-carrier protein] + H+ + NADPH ⇌ (R)-3-Hydroxytetradecanoyl-[acyl-carrier protein] + NADP+  (cytosol)
   Genes: fabG [WP_048897006_1] or WP_048898475.1 or OCU77_RS23520 [WP_048899653_1] or OCU77_RS21015 [WP_048900529_1]

22. 3-hydroxyacyl-[acyl-carrier-protein] dehydratase (n-C14:0), EC 4.2.1.59
   (R)-3-Hydroxytetradecanoyl-[acyl-carrier protein] → H2O + Trans-Tetradec-2-enoyl-[acyl-carrier protein]  (cytosol)
   Genes: fabZ [WP_048899945_1] or fabA [WP_084711759_1]

23. Enoyl-[acyl-carrier-protein] reductase (NADH) (n-C14:0), EC 2.3.1.-
   H+ + NADH + Trans-Tetradec-2-enoyl-[acyl-carrier protein] → Myristoyl-ACP (n-C14:0ACP) + NAD+  (cytosol)
   Genes: OCU77_RS08500 [WP_048898288_1]

24. 3-oxoacyl-[acyl-carrier-protein] synthase (n-C16:0), EC 2.3.1.86
   H+ + Malonyl-[acyl-carrier protein] + Myristoyl-ACP (n-C14:0ACP) → 3-Oxohexadecanoyl-[acyl-carrier protein] + Acyl carrier protein + CO2  (cytosol)
   Genes: fabF [WP_048897007_1] or OCU77_RS07550 [WP_048897245_1] or fabB [WP_048899088_1] or OCU77_RS23210 [WP_048899605_1] or OCU77_RS23225 [WP_048899608_1]

25. 3-oxoacyl-[acyl-carrier-protein] reductase (n-C16:0), EC 2.3.1.86
   3-Oxohexadecanoyl-[acyl-carrier protein] + H+ + NADPH ⇌ R-3-hydroxypalmitoyl-[acyl-carrier protein] + NADP+  (cytosol)
   Genes: fabG [WP_048897006_1] or WP_048898475.1 or OCU77_RS23520 [WP_048899653_1] or OCU77_RS21015 [WP_048900529_1]

26. 3-hydroxyacyl-[acyl-carrier-protein] dehydratase (n-C16:0), EC 4.2.1.59
   R-3-hydroxypalmitoyl-[acyl-carrier protein] → H2O + Trans-Hexadec-2-enoyl-[acyl-carrier protein]  (cytosol)
   Genes: fabZ [WP_048899945_1] or fabA [WP_084711759_1]

27. Enoyl-[acyl-carrier-protein] reductase (NADH) (n-C16:0), EC 1.3.1.9
   H+ + NADH + Trans-Hexadec-2-enoyl-[acyl-carrier protein] → NAD+ + Palmitoyl-ACP (n-C16:0ACP)  (cytosol)
   Genes: OCU77_RS08500 [WP_048898288_1]

28. 3-oxoacyl-[acyl-carrier-protein] synthase (n-C18:0), EC 2.3.1.41
   H+ + Malonyl-[acyl-carrier protein] + Palmitoyl-ACP (n-C16:0ACP) → 3-Oxooctadecanoyl-[acyl-carrier protein] + Acyl carrier protein + CO2  (cytosol)
   Genes: fabF [WP_048897007_1] or OCU77_RS07550 [WP_048897245_1] or fabB [WP_048899088_1] or OCU77_RS23210 [WP_048899605_1] or OCU77_RS23225 [WP_048899608_1]

29. 3-oxoacyl-[acyl-carrier-protein] reductase (n-C18:0), EC 1.1.1.100
   3-Oxooctadecanoyl-[acyl-carrier protein] + H+ + NADPH ⇌ (R)-3-Hydroxyoctadecanoyl-[acyl-carrier protein] + NADP+  (cytosol)
   Genes: fabG [WP_048897006_1] or WP_048898475.1 or OCU77_RS23520 [WP_048899653_1] or OCU77_RS21015 [WP_048900529_1]

30. 3-hydroxyacyl-[acyl-carrier-protein] dehydratase (n-C18:0), EC 4.2.1.61
   (R)-3-Hydroxyoctadecanoyl-[acyl-carrier protein] → H2O + Trans-octadec-2-enoyl-[acyl-carrier protein]  (cytosol)
   Genes: fabZ [WP_048899945_1] or fabA [WP_084711759_1]

31. Enoyl-[acyl-carrier-protein] reductase (NADH) (n-C18:0), EC 1.3.1.9
   H+ + NADH + Trans-octadec-2-enoyl-[acyl-carrier protein] → NAD+ + Octadecanoyl-ACP (n-C18:0ACP)  (cytosol)
   Genes: OCU77_RS08500 [WP_048898288_1]

32. Acyl-[acyl-carrier-protein] synthetase (n-C14:0), EC 6.2.1.20
   Acyl carrier protein + ATP + Tetradecanoate (n-C14:0) → AMP + Myristoyl-ACP (n-C14:0ACP) + Diphosphate  (cytosol)

33. Fatty-acyl-ACP hydrolase, EC 3.1.2.14
   H2O + Myristoyl-ACP (n-C14:0ACP) → Acyl carrier protein + H+ + Tetradecanoate (n-C14:0)  (cytosol)
   Genes: OCU77_RS13595 [WP_048898089_1]

34. Acyl-[acyl-carrier-protein] synthetase  (n-C14:1), EC 6.2.1.20
   Acyl carrier protein + ATP + Tetradecenoate (n-C14:1) → AMP + Diphosphate + Cis-tetradec-7-enoyl-[acyl-carrier protein] (n-C14:1)  (cytosol)

35. 3-oxoacyl-[acyl-carrier-protein] synthase (n-C16:1), EC 2.3.1.41
   H+ + Malonyl-[acyl-carrier protein] + Cis-tetradec-7-enoyl-[acyl-carrier protein] (n-C14:1) → 3-oxo-cis-palm-9-eoyl-[acyl-carrier protein] + Acyl carrier protein + CO2  (cytosol)
   Genes: OCU77_RS07550 [WP_048897245_1] or fabB [WP_048899088_1] or OCU77_RS23210 [WP_048899605_1] or OCU77_RS23225 [WP_048899608_1]

36. 3-oxoacyl-[acyl-carrier-protein] reductase (n-C16:1), EC 1.1.1.100
   3-oxo-cis-palm-9-eoyl-[acyl-carrier protein] + H+ + NADPH → (R)-3-hydroxy-cis-palm-9-eoyl-[acyl-carrier protein] + NADP+  (cytosol)
   Genes: fabG [WP_048897006_1] or WP_048898475.1 or OCU77_RS23520 [WP_048899653_1] or OCU77_RS21015 [WP_048900529_1]

37. 3-hydroxyacyl-[acyl-carrier-protein] dehydratase (n-C16:1), EC 4.2.1.61
   (R)-3-hydroxy-cis-palm-9-eoyl-[acyl-carrier protein] → H2O + Trans-3-cis-9-palmitoleoyl-[acyl-carrier protein]  (cytosol)
   Genes: fabZ [WP_048899945_1] or fabA [WP_084711759_1]

38. Enoyl-[acyl-carrier-protein] reductase (NADH) (n-C16:1), EC 1.3.1.9
   H+ + NADH + Trans-3-cis-9-palmitoleoyl-[acyl-carrier protein] → Cis-hexadec-9-enoyl-[acyl-carrier protein] (n-C16:1) + NAD+  (cytosol)
   Genes: OCU77_RS08500 [WP_048898288_1]

39. 3-oxoacyl-[acyl-carrier-protein] synthase (n-C18:1), EC 2.3.1.179
   H+ + Cis-hexadec-9-enoyl-[acyl-carrier protein] (n-C16:1) + Malonyl-[acyl-carrier protein] → 3-oxo-cis-vacc-11-enoyl-[acyl-carrier protein] + Acyl carrier protein + CO2  (cytosol)
   Genes: fabF [WP_048897007_1] or OCU77_RS07550 [WP_048897245_1] or fabB [WP_048899088_1] or OCU77_RS23210 [WP_048899605_1] or OCU77_RS23225 [WP_048899608_1]

40. 3-oxoacyl-[acyl-carrier-protein] reductase (n-C18:1), EC 1.1.1.100
   3-oxo-cis-vacc-11-enoyl-[acyl-carrier protein] + H+ + NADPH → (R)-3-hydroxy-cis-vacc-11-enoyl-[acyl-carrier protein] + NADP+  (cytosol)
   Genes: fabG [WP_048897006_1] or WP_048898475.1 or OCU77_RS23520 [WP_048899653_1] or OCU77_RS21015 [WP_048900529_1]

41. 3-hydroxyacyl-[acyl-carrier-protein] dehydratase (n-C18:1), EC 4.2.1.61
   (R)-3-hydroxy-cis-vacc-11-enoyl-[acyl-carrier protein] → H2O + Trans-3-cis-11-vacceoyl-[acyl-carrier protein]  (cytosol)
   Genes: fabZ [WP_048899945_1] or fabA [WP_084711759_1]

42. Enoyl-[acyl-carrier-protein] reductase (NADH) (n-C18:1), EC 1.3.1.9
   H+ + NADH + Trans-3-cis-11-vacceoyl-[acyl-carrier protein] → NAD+ + Cis-octadec-11-enoyl-[acyl-carrier protein] (n-C18:1)  (cytosol)
   Genes: OCU77_RS08500 [WP_048898288_1]

43. Acyl-[acyl-carrier-protein] synthetase  (n-C18:0), EC 6.2.1.20
   Acyl carrier protein + ATP + Octadecanoate (n-C18:0) → AMP + Octadecanoyl-ACP (n-C18:0ACP) + Diphosphate  (cytosol)

44. Acyl-[acyl-carrier-protein] synthetase  (n-C12:0), EC 6.2.1.
   Acyl carrier protein + ATP + Dodecanoate (n-C12:0) → AMP + Dodecanoyl-ACP (n-C12:0ACP) + Diphosphate  (cytosol)

45. Fatty-acyl-ACP hydrolase, EC 3.1.2.21
   Dodecanoyl-ACP (n-C12:0ACP) + H2O → Acyl carrier protein + Dodecanoate (n-C12:0) + H+  (cytosol)
   Genes: OCU77_RS13595 [WP_048898089_1]

46. Acyl-[acyl-carrier-protein] synthetase  (n-C10:0), EC 6.2.1.20
   Acyl carrier protein + ATP + Decanoate (n-C10:0) → AMP + Decanoyl-ACP (n-C10:0ACP) + Diphosphate  (cytosol)

47. Acyl-[acyl-carrier-protein] synthetase  (n-C8:0), EC 6.2.1.
   Acyl carrier protein + ATP + Octanoate (n-C8:0) → AMP + Octanoyl-ACP (n-C8:0ACP) + Diphosphate  (cytosol)

48. Fatty-acyl-ACP hydrolase, EC 3.1.2.21
   H2O + Octanoyl-ACP (n-C8:0ACP) → Acyl carrier protein + H+ + Octanoate (n-C8:0)  (cytosol)
   Genes: OCU77_RS13595 [WP_048898089_1]

49. Fatty-acyl-ACP hydrolase, EC 3.1.2.14
   H2O + Cis-hexadec-9-enoyl-[acyl-carrier protein] (n-C16:1) → Acyl carrier protein + H+ + Hexadecenoate (n-C16:1)  (cytosol)
   Genes: OCU77_RS13595 [WP_048898089_1]

50. Fatty-acyl-ACP hydrolase, EC 3.1.2.14
   H2O + Cis-tetradec-7-enoyl-[acyl-carrier protein] (n-C14:1) → Acyl carrier protein + H+ + Tetradecenoate (n-C14:1)  (cytosol)
   Genes: OCU77_RS13595 [WP_048898089_1]

51. Fatty-acyl-ACP hydrolase, EC 3.1.2.14
   H2O + Palmitoyl-ACP (n-C16:0ACP) → Acyl carrier protein + H+ + Hexadecanoate (n-C16:0)  (cytosol)
   Genes: OCU77_RS13595 [WP_048898089_1]

52. Trans-2-decenoyl-ACP isomerase
   Trans-Dec-2-enoyl-[acyl-carrier protein] ⇌ Cis-dec-3-enoyl-[acyl-carrier protein] (n-C10:1)  (cytosol)
   Genes: fabA [WP_084711759_1]

53. 3-oxoacyl-[acyl-carrier-protein] synthase (n-C12:1), EC 2.3.1.41
   Cis-dec-3-enoyl-[acyl-carrier protein] (n-C10:1) + H+ + Malonyl-[acyl-carrier protein] → 3-oxo-cis-dodec-5-enoyl-[acyl-carrier protein] + Acyl carrier protein + CO2  (cytosol)
   Genes: OCU77_RS07550 [WP_048897245_1] or fabB [WP_048899088_1] or OCU77_RS23210 [WP_048899605_1] or OCU77_RS23225 [WP_048899608_1]

54. 3-oxoacyl-[acyl-carrier-protein] reductase (n-C12:1), EC 1.1.1.100
   3-oxo-cis-dodec-5-enoyl-[acyl-carrier protein] + H+ + NADPH → (R)-3-hydroxy-cis-dodec-5-enoyl-[acyl-carrier protein] + NADP+  (cytosol)
   Genes: fabG [WP_048897006_1] or WP_048898475.1 or OCU77_RS23520 [WP_048899653_1] or OCU77_RS21015 [WP_048900529_1]

55. 3-hydroxyacyl-[acyl-carrier-protein] dehydratase (n-C12:1), EC 4.2.1.61
   (R)-3-hydroxy-cis-dodec-5-enoyl-[acyl-carrier protein] → H2O + Trans-3-cis-5-dodecenoyl-[acyl-carrier protein]  (cytosol)
   Genes: fabZ [WP_048899945_1] or fabA [WP_084711759_1]

56. Enoyl-[acyl-carrier-protein] reductase (NADH) (n-C12:1), EC 1.3.1.9
   H+ + NADH + Trans-3-cis-5-dodecenoyl-[acyl-carrier protein] → Cis-dodec-5-enoyl-[acyl-carrier protein] (n-C12:1) + NAD+  (cytosol)
   Genes: OCU77_RS08500 [WP_048898288_1]

57. 3-oxoacyl-[acyl-carrier-protein] synthase (n-C14:1), EC 2.3.1.41
   Cis-dodec-5-enoyl-[acyl-carrier protein] (n-C12:1) + H+ + Malonyl-[acyl-carrier protein] → 3-oxo-cis-myristol-7-eoyl-[acyl-carrier protein] + Acyl carrier protein + CO2  (cytosol)
   Genes: OCU77_RS07550 [WP_048897245_1] or fabB [WP_048899088_1] or OCU77_RS23210 [WP_048899605_1] or OCU77_RS23225 [WP_048899608_1]

58. 3-oxoacyl-[acyl-carrier-protein] reductase (n-C14:1), EC 1.1.1.100
   3-oxo-cis-myristol-7-eoyl-[acyl-carrier protein] + H+ + NADPH → (R)-3-hydroxy-cis-myristol-7-eoyl-[acyl-carrier protein] + NADP+  (cytosol)
   Genes: fabG [WP_048897006_1] or WP_048898475.1 or OCU77_RS23520 [WP_048899653_1] or OCU77_RS21015 [WP_048900529_1]

59. 3-hydroxyacyl-[acyl-carrier-protein] dehydratase (n-C14:1), EC 4.2.1.61
   (R)-3-hydroxy-cis-myristol-7-eoyl-[acyl-carrier protein] → H2O + Trans-3-cis-7-myristoleoyl-[acyl-carrier protein]  (cytosol)
   Genes: fabZ [WP_048899945_1] or fabA [WP_084711759_1]

60. Enoyl-[acyl-carrier-protein] reductase (NADH) (n-C14:1), EC 1.3.1.9
   H+ + NADH + Trans-3-cis-7-myristoleoyl-[acyl-carrier protein] → NAD+ + Cis-tetradec-7-enoyl-[acyl-carrier protein] (n-C14:1)  (cytosol)
   Genes: OCU77_RS08500 [WP_048898288_1]

61. D-alanine-D-alanine ligase (reversible), EC 6.3.2.4
   2 D-Alanine + ATP ⇌ ADP + D-Alanyl-D-alanine + H+ + Phosphate  (cytosol)
   Genes: OCU77_RS19010 [WP_048897880_1] or WP_084711667.1

62. UDP-N-acetylmuramoyl-L-alanyl-D-glutamyl-meso-2,6-diaminopimeloyl-D-alanyl-D-alanine synthetase, EC 6.3.2.10
   D-Alanyl-D-alanine + ATP + UDP-N-acetylmuramoyl-L-alanyl-D-gamma-glutamyl-meso-2,6-diaminopimelate → ADP + H+ + Phosphate + UDP-N-acetylmuramoyl-L-alanyl-D-glutamyl-meso-2,6-diaminopimeloyl-D-alanyl-D-alanine  (cytosol)

63. Phospho-N-acetylmuramoyl-pentapeptide-transferase (meso-2,6-diaminopimelate), EC 2.7.8.13
   Undecaprenyl phosphate + UDP-N-acetylmuramoyl-L-alanyl-D-glutamyl-meso-2,6-diaminopimeloyl-D-alanyl-D-alanine → Undecaprenyl-diphospho-N-acetylmuramoyl-L-alanyl-D-glutamyl-meso-2,6-diaminopimeloyl-D-alanyl-D-alanine + UMP  (cytosol)
   Genes: mraY [WP_048899235_1]

64. UDP-N-acetylglucosamine-N-acetylmuramyl-(pentapeptide)pyrophosphoryl-undecaprenol N-acetylglucosamine transferase, EC 2.4.1.227
   UDP-N-acetyl-D-glucosamine + Undecaprenyl-diphospho-N-acetylmuramoyl-L-alanyl-D-glutamyl-meso-2,6-diaminopimeloyl-D-alanyl-D-alanine → H+ + Undecaprenyl-diphospho-N-acetylmuramoyl-(N-acetylglucosamine)-L-ala-D-glu-meso-2,6-diaminopimeloyl-D-ala-D-ala + UDP  (cytosol)

65. Ethanolamine ammonia-lyase, EC 4.3.1.7
   Ethanolamine → Acetaldehyde + Ammonium  (cytosol)

66. Fatty-acid-CoA ligase (decanoate transport via vectoral Co-A coupling)
   ATP [cytosol] + CoA [cytosol] + Decanoate (n-C10:0) [periplasm] + H+ [periplasm] → AMP [cytosol] + Decanoyl-CoA (n-C10:0CoA) [cytosol] + H+ [cytosol] + Diphosphate [cytosol]
   Genes: fadD [WP_048898721_1]

67. Fatty-acid-CoA thioesterase (decanoate), EC 3.1.2.2
   Decanoyl-CoA (n-C10:0CoA) + H2O → CoA + Decanoate (n-C10:0) + H+  (cytosol)

68. Fatty-acid-CoA ligase (dodecanoate transport via vectoral Co-A coupling)
   ATP [cytosol] + CoA [cytosol] + Dodecanoate (n-C12:0) [periplasm] + H+ [periplasm] → AMP [cytosol] + Dodecanoyl-CoA (n-C12:0CoA) [cytosol] + H+ [cytosol] + Diphosphate [cytosol]
   Genes: fadD [WP_048898721_1]

69. Fatty-acid-CoA thioesterase (dodecanoate), EC 3.1.2.2
   Dodecanoyl-CoA (n-C12:0CoA) + H2O → CoA + Dodecanoate (n-C12:0) + H+  (cytosol)

70. Fatty-acid-CoA ligase (tetradecanoate transport via vectoral Co-A coupling)
   ATP [cytosol] + CoA [cytosol] + H+ [periplasm] + Tetradecanoate (n-C14:0) [periplasm] → AMP [cytosol] + H+ [cytosol] + Diphosphate [cytosol] + Tetradecanoyl-CoA (n-C14:0CoA) [cytosol]
   Genes: fadD [WP_048898721_1]

71. Fatty-acid-CoA thioesterase (tetradecanoate), EC 3.1.2.2
   H2O + Tetradecanoyl-CoA (n-C14:0CoA) → CoA + H+ + Tetradecanoate (n-C14:0)  (cytosol)
   Genes: yciA [WP_048900214_1]

72. Fatty-acid-CoA ligase (tetradecenoate transport via vectoral Co-A coupling)
   ATP [cytosol] + CoA [cytosol] + H+ [periplasm] + Tetradecenoate (n-C14:1) [periplasm] → AMP [cytosol] + H+ [cytosol] + Diphosphate [cytosol] + Tetradecenoyl-CoA (n-C14:1CoA) [cytosol]
   Genes: fadD [WP_048898721_1]

73. Fatty-acid-CoA ligase (hexadecanoate transport via vectoral Co-A coupling)
   ATP [cytosol] + CoA [cytosol] + H+ [periplasm] + Hexadecanoate (n-C16:0) [periplasm] → AMP [cytosol] + H+ [cytosol] + Palmitoyl-CoA (n-C16:0CoA) [cytosol] + Diphosphate [cytosol]
   Genes: fadD [WP_048898721_1]

74. Fatty-acid-CoA thioesterase (hexadecanoate), EC 3.1.2.22
   H2O + Palmitoyl-CoA (n-C16:0CoA) → CoA + H+ + Hexadecanoate (n-C16:0)  (cytosol)
   Genes: yciA [WP_048900214_1]

75. Fatty-acid-CoA ligase (hexadecenoate transport via vectoral Co-A coupling)
   ATP [cytosol] + CoA [cytosol] + H+ [periplasm] + Hexadecenoate (n-C16:1) [periplasm] → AMP [cytosol] + H+ [cytosol] + Hexadecenoyl-CoA (n-C16:1CoA) [cytosol] + Diphosphate [cytosol]
   Genes: fadD [WP_048898721_1]

76. Fatty-acid-CoA thioesterase (hexadecenoate)
   H2O + Hexadecenoyl-CoA (n-C16:1CoA) → CoA + H+ + Hexadecenoate (n-C16:1)  (cytosol)
   Genes: yciA [WP_048900214_1]

77. Fatty-acid-CoA ligase (octadecanoate transport via vectoral Co-A coupling)
   ATP [cytosol] + CoA [cytosol] + H+ [periplasm] + Octadecanoate (n-C18:0) [periplasm] → AMP [cytosol] + H+ [cytosol] + Diphosphate [cytosol] + Stearoyl-CoA (n-C18:0CoA) [cytosol]
   Genes: fadD [WP_048898721_1]

78. Fatty-acid-CoA ligase (octadecenoate transport via vectoral Co-A coupling)
   ATP [cytosol] + CoA [cytosol] + H+ [periplasm] + Octadecenoate (n-C18:1) [periplasm] → AMP [cytosol] + H+ [cytosol] + Octadecenoyl-CoA (n-C18:1CoA) [cytosol] + Diphosphate [cytosol]
   Genes: fadD [WP_048898721_1]

79. Fatty-acid-CoA ligase (hexanoate transport via vectoral Co-A coupling)
   ATP [cytosol] + CoA [cytosol] + H+ [periplasm] + Hexanoate (n-C6:0) [periplasm] → AMP [cytosol] + H+ [cytosol] + Hexanoyl-CoA (n-C6:0CoA) [cytosol] + Diphosphate [cytosol]
   Genes: fadD [WP_048898721_1]

80. Fatty-acid-CoA ligase (octanoate transport via vectoral Co-A coupling)
   ATP [cytosol] + CoA [cytosol] + H+ [periplasm] + Octanoate (n-C8:0) [periplasm] → AMP [cytosol] + H+ [cytosol] + Octanoyl-CoA (n-C8:0CoA) [cytosol] + Diphosphate [cytosol]
   Genes: fadD [WP_048898721_1]

81. Glucosamine-1-phosphate N-acetyltransferase, EC 2.3.1.157
   Acetyl-CoA + D-Glucosamine 1-phosphate → N-Acetyl-D-glucosamine 1-phosphate + CoA + H+  (cytosol)
   Genes: OCU77_RS12500 [WP_048899084_1] or glmU [WP_048900084_1]

82. UDP-N-acetylglucosamine diphosphorylase, EC 2.7.7.23
   N-Acetyl-D-glucosamine 1-phosphate + H+ + UTP → Diphosphate + UDP-N-acetyl-D-glucosamine  (cytosol)
   Genes: OCU77_RS12500 [WP_048899084_1] or glmU [WP_048900084_1]

83. UDP-N-acetylglucosamine:undecaprenylphosphate N-acetylglucosamine -1-phosphate transferase
   UDP-N-acetyl-D-glucosamine + Undecaprenyl phosphate → UMP + Undecaprenyl diphospho N-acetyl-glucosamine  (cytosol)
   Genes: wecA [WP_048899081_1]

84. UDP-N-acetylglucosamine 1-carboxyvinyltransferase, EC 2.5.1.7
   Phosphoenolpyruvate + UDP-N-acetyl-D-glucosamine → Phosphate + UDP-N-acetyl-3-O-(1-carboxyvinyl)-D-glucosamine  (cytosol)
   Genes: murA [WP_048899218_1]

85. UDP-N-acetylenolpyruvoylglucosamine reductase, EC 1.3.1.98
   H+ + NADPH + UDP-N-acetyl-3-O-(1-carboxyvinyl)-D-glucosamine → NADP+ + UDP-N-acetylmuramate  (cytosol)
   Genes: murB [WP_048901103_1]

86. UDP-N-acetylmuramoyl-L-alanine synthetase, EC 6.3.2.8
   L-Alanine + ATP + UDP-N-acetylmuramate → ADP + H+ + Phosphate + UDP-N-acetylmuramoyl-L-alanine  (cytosol)
   Genes: murC [WP_048899237_1]

87. UDP-N-acetylmuramoyl-L-alanyl-D-glutamate synthetase, EC 6.3.2.9
   ATP + D-Glutamate + UDP-N-acetylmuramoyl-L-alanine → ADP + H+ + Phosphate + UDP-N-acetylmuramoyl-L-alanyl-D-glutamate  (cytosol)

88. UDP-N-acetylmuramoyl-L-alanyl-D-glutamyl-meso-2,6-diaminopimelate synthetase, EC 6.3.2.13
   Meso-2,6-Diaminoheptanedioate + ATP + UDP-N-acetylmuramoyl-L-alanyl-D-glutamate → ADP + H+ + Phosphate + UDP-N-acetylmuramoyl-L-alanyl-D-gamma-glutamyl-meso-2,6-diaminopimelate  (cytosol)
   Genes: murE [WP_048899234_1]

89. Glucose-1-phosphate thymidylyltransferase, EC 2.7.7.24
   DTTP + D-Glucose 1-phosphate + H+ → DTDPglucose + Diphosphate  (cytosol)
   Genes: rfbA [WP_048899069_1]

90. DTDPglucose 4,6-dehydratase, EC 4.2.1.46
   DTDPglucose → DTDP-4-dehydro-6-deoxy-D-glucose + H2O  (cytosol)
   Genes: pseB [WP_048900956_1]

91. DTDP-4-dehydrorhamnose 3,5-epimerase, EC 5.1.3.13
   DTDP-4-dehydro-6-deoxy-D-glucose → DTDP-4-dehydro-6-deoxy-L-mannose  (cytosol)
   Genes: rfbC [WP_048899071_1]

92. DTDP-4-dehydrorhamnose reductase, EC 1.1.1.133
   DTDP-4-dehydro-6-deoxy-L-mannose + H+ + NADPH → DTDP-L-rhamnose + NADP+  (cytosol)
   Genes: rfbD [WP_048899070_1] or OCU77_RS12655 [WP_048900958_1]

93. UTP-glucose-1-phosphate uridylyltransferase (irreversible), EC 2.7.7.9
   D-Glucose 1-phosphate + H+ + UTP → Diphosphate + UDPglucose  (cytosol)
   Genes: galU [WP_048899100_1]

94. UDPglucose 6-dehydrogenase, EC 1.1.1.22
   H2O + 2 NAD+ + UDPglucose → 3 H+ + 2 NADH + UDP-D-glucuronate  (cytosol)
   Genes: OCU77_RS00795 [WP_048898829_1]

95. Glutamine-fructose-6-phosphate transaminase, EC 2.6.1.16
   D-Fructose 6-phosphate + L-Glutamine → D-Glucosamine 6-phosphate + L-Glutamate  (cytosol)
   Genes: OCU77_RS22140 [WP_048897491_1] or glmS [WP_048900086_1]

96. Phosphoglucosamine mutase, EC 5.4.2.10
   D-Glucosamine 1-phosphate ⇌ D-Glucosamine 6-phosphate  (cytosol)
   Genes: glmM [WP_048898013_1]

97. Glutamate racemase, EC 5.1.1.3
   D-Glutamate ⇌ L-Glutamate  (cytosol)
   Genes: murI [WP_048900049_1]

98. Myo-inositol 1-phosphatase, EC 3.1.3.25
   H2O + 1D-myo-Inositol 1-phosphate → Myo-Inositol + Phosphate  (cytosol)
   Genes: suhB [WP_048898096_1]

99. Phosphlipase A (phosphatidylethanolamine)
   H2O + 0.02 Phosphatidylethanolamine (ecoli) → H+ + 0.36 Hexadecanoate (n-C16:0) + 0.07 Hexadecenoate (n-C16:1) + 0.5 Octadecenoate (n-C18:1) + 0.02 Tetradecanoate (n-C14:0) + 0.05 Tetradecenoate (n-C14:1) + 0.02 Acyl-glycerophosphoethanolamine (E.coli)  (cytosol)

100. Lysophospholipase L (acyl-glycerophosphoethanolamine)
   H2O + 0.02 Acyl-glycerophosphoethanolamine (E.coli) → Sn-Glycero-3-phosphoethanolamine + H+ + 0.36 Hexadecanoate (n-C16:0) + 0.07 Hexadecenoate (n-C16:1) + 0.5 Octadecenoate (n-C18:1) + 0.02 Tetradecanoate (n-C14:0) + 0.05 Tetradecenoate (n-C14:1)  (cytosol)

101. Undecaprenyl-diphosphatase
   H2O + Undecaprenyl diphosphate → H+ + Phosphate + Undecaprenyl phosphate  (cytosol)
   Genes: OCU77_RS09740 [WP_048898576_1] or OCU77_RS14880 [WP_048899458_1]

102. Undecaprenyl-diphosphatase (periplasm)
   H2O + Undecaprenyl diphosphate → H+ + Phosphate + Undecaprenyl phosphate  (extracellular space)
   Genes: OCU77_RS14880 [WP_048899458_1]

103. Undecaprenyl-diphosphatase (periplasm)
   H2O + Undecaprenyl diphosphate → H+ + Phosphate + Undecaprenyl phosphate  (periplasm)
   Genes: OCU77_RS09740 [WP_048898576_1] or OCU77_RS14880 [WP_048899458_1]

104. UDPgalactopyranose mutase, EC 5.4.99.9
   UDPgalactose → UDP-D-galacto-1,4-furanose  (cytosol)
   Genes: OCU77_RS04775 [WP_048898650_1]

105. GDP-mannose phyrophosphatase, EC 3.6.1.21
   GDP-D-mannose + H2O → GMP + 2 H+ + D-Mannose 1-phosphate  (cytosol)

106. Mannose-1-phosphate guanylyltransferase (GDP), EC 2.7.7.22
   GDP + H+ + D-Mannose 1-phosphate → GDP-D-mannose + Phosphate  (cytosol)
   Genes: OCU77_RS12500 [WP_048899084_1]